Dopamine biosynthesis in Neodrepanis coruscans

Class: Catecholamine biosynthesis. Proteins placed by automatic annotation (unreviewed entries).

Other members. Genes: Th_0 (NEOCOR_R00956, A0A7L2RDN2)
